Organism: Ascobolus immersus RN42. Proteins placed by automatic annotation (unreviewed entries).

Other members. Genes: BJ508DRAFT_222337 (A0A3N4IFY2)

Pathway: pyridoxal 5'-phosphate salvage (cofactor metabolism) in Ascobolus immersus RN42.
